Protoporphyrin-IX biosynthesis in Siminovitchia fortis

Class: Porphyrin-containing compound metabolism. Proteins placed by automatic annotation (unreviewed entries).

Sub-pathway: 5-aminolevulinate from L-glutamyl-tRNA(Glu)
Step 1 of 2: glutamyl-tRNA reductase (EC 1.2.1.70). Genes: hemA (D4N35_009065, A0A443ITW0)
  (S)-4-amino-5-oxopentanoate + tRNA(Glu) + NADP(+) = L-glutamyl-tRNA(Glu) + NADPH + H(+) [RHEA:12344]
Step 2 of 2: glutamate-1-semialdehyde 2,1-aminomutase (EC 5.4.3.8). Genes: hemL (D4N35_009090, A0A443ITW1)
  (S)-4-amino-5-oxopentanoate = 5-aminolevulinate [RHEA:14265]

Sub-pathway: coproporphyrinogen-III from 5-aminolevulinate
Step 1 of 4: porphobilinogen synthase (EC 4.2.1.24). Genes: hemB (D4N35_009085, A0A443ITU7)
  2 5-aminolevulinate = porphobilinogen + 2 H2O + H(+) [RHEA:24064]
Step 3 of 4: uroporphyrinogen-III synthase (EC 4.2.1.75). Genes: D4N35_009080 (A0A443ITV4)
  hydroxymethylbilane = uroporphyrinogen III + H2O [RHEA:18965]
Step 4 of 4: uroporphyrinogen decarboxylase (EC 4.1.1.37). Genes: hemE (D4N35_002025, A0A443J1S6)
  uroporphyrinogen III + 4 H(+) = coproporphyrinogen III + 4 CO2 [RHEA:19865]
